Pathway: Taurine and hypotaurine metabolism - Dolosigranulum pigrum
KEGG pathway dpm00430
Organism: Dolosigranulum pigrum (Prokaryotes > Bacteria > Bacilli > Dolosigranulum)
The steps and any description are KEGG's general ones. This genome's genes are matched to them by orthology.
Class: Metabolism > Metabolism of other amino acids

Phosphate acetyltransferase-acetate kinase pathway, acetyl-CoA => acetate (module M00579, complete in this genome)
Step 1: Acetyl-CoA <=> Acetyl phosphate. Acetyl-CoA + Orthophosphate <=> CoA + Acetyl phosphate (R00230, EC 2.3.1.8). Catalysed by phosphate acetyltransferase: pta (FNV33_08395).
Step 2: Acetyl phosphate <=> Acetate. ATP + Acetate <=> ADP + Acetyl phosphate (R00315, EC 2.7.2.1). Catalysed by acetate kinase: FNV33_07290.

Further reactions
  L-Alanine <=> Pyruvate. L-Alanine + NAD+ + H2O <=> Pyruvate + Ammonia + NADH + H+ (R00396, EC 1.4.1.1). Catalysed by alanine dehydrogenase: ald (FNV33_06795).

Modules complete in this genome
  Phosphate acetyltransferase-acetate kinase pathway, acetyl-CoA => acetate (M00579)
